MapMan bin: RNA processing > mRNA silencing > miRNA pathway > miRNA uridylation and cytidylation > uridylyltransferase (HESO1)
Species: Punica granatum
Database: MapMan bin assignment (PLAZA 5.0)
Identifier: 16.9.2.9.1
Parent bin: RNA processing > mRNA silencing > miRNA pathway > miRNA uridylation and cytidylation

Genes assigned to this bin (1):
- PGR142G0412
